# Oxidative phosphorylation - Acidianus sp. HS-5
KEGG pathway acih00190
Organism: Acidianus sp. HS-5 (Prokaryotes > Archaea > Thermoproteota > Acidianus)
Derived from the reference map by orthology, which does not show that the pathway is active here.
Class: Metabolism > Energy metabolism

[Reactions]
- Succinate + Quinone => Fumarate + Hydroquinone. Quinone + Succinate <=> Hydroquinone + Fumarate (R02164, EC 1.3.5.1). Catalysed by succinate dehydrogenase flavoprotein subunit: HS5_09690; succinate dehydrogenase iron-sulfur subunit: HS5_09700, HS5_15270; succinate dehydrogenase cytochrome b subunit: HS5_09710, HS5_15280; succinate dehydrogenase membrane anchor subunit: HS5_15290; succinate dehydrogenase subunit D: HS5_09720.
- Ubiquinone + NADH + H+ => Ubiquinol + NAD+. Ubiquinone + NADH + H+ + 4 H+ <=> Ubiquinol + NAD+ + 4 H+ (R11945, EC 7.1.1.2). Catalysed by NADH-quinone oxidoreductase subunit A: HS5_25940; NADH-quinone oxidoreductase subunit B: HS5_19090; NADH-quinone oxidoreductase subunit C: HS5_25930; NADH-quinone oxidoreductase subunit D: HS5_25920; NADH-quinone oxidoreductase subunit H: HS5_25910; NADH-quinone oxidoreductase subunit I: HS5_25900; NADH-quinone oxidoreductase subunit J: HS5_25890; NADH-quinone oxidoreductase subunit K: HS5_25880; NADH-quinone oxidoreductase subunit N: HS5_25860; NADH-quinone oxidoreductase subunit L/M: HS5_25870.

[Other genes on the map]
- HS5_00930: FAD-dependent oxidoreductase [K03885; EC 1.6.5.9]
- HS5_04890: FAD-dependent oxidoreductase [K03885; EC 1.6.5.9]
- HS5_24880: protoheme IX farnesyltransferase [K02257; EC 2.5.1.141]
- HS5_05610: heme/copper-type cytochrome/quinol oxidase subunit 2 [K02275; EC 7.1.1.9]
- HS5_16080: cytochrome b [K24008]
- HS5_16070: cytochrome b6 [K24009; EC 7.1.1.4]
- HS5_06620: cytochrome b6 [K24009; EC 7.1.1.4]
- HS5_16060: quinol oxidase subunit 2 [K24010; EC 7.1.1.4]
- HS5_06630: quinol oxidase polypeptide II [K24010; EC 7.1.1.4]
- HS5_07200: cytochrome ubiquinol oxidase subunit I [K00425; EC 7.1.1.7]
- HS5_25730: ATP synthase subunit A [K02117; EC 7.1.2.2, 7.2.2.1]
- HS5_25720: V-type ATP synthase subunit B [K02118]
- HS5_25710: V-type ATP synthase subunit D [K02120]
- HS5_25740: hypothetical protein [K02121]
- HS5_25750: ATP synthase subunit F [K02122]
- HS5_25760: ATP synthase subunit I [K02123]
- HS5_25690: ATP synthase subunit K [K02124]
- HS5_09440: plasma-membrane proton-efflux P-type ATPase [K01535; EC 7.1.2.1]
- HS5_09970: inorganic pyrophosphatase [K01507; EC 3.6.1.1]

[Modules complete in this genome]
- Succinate dehydrogenase, prokaryotes (M00149)
